A KEGG organism pathway
Organism: Terrilactibacillus sp. S3-3 (Prokaryotes > Bacteria > Bacilli > Terrilactibacillus)
Projected from a reference pathway through KEGG orthologs, so not all of it need apply to this organism.
Only part of this genome's gene assignments is listed here.

## Reactions
6-(Hydroxymethyl)-7,8-dihydropterin => 6-Hydroxymethyl-7,8-dihydropterin diphosphate. ATP + 6-(Hydroxymethyl)-7,8-dihydropterin <=> AMP + 6-Hydroxymethyl-7,8-dihydropterin diphosphate (R03503, EC 2.7.6.3). Catalysed by 2-amino-4-hydroxy-6-hydroxymethyldihydropteridine diphosphokinase: folK (QS257_00670).
6-(Hydroxymethyl)-7,8-dihydropterin => Dihydropteroate. 6-(Hydroxymethyl)-7,8-dihydropterin + 4-Aminobenzoate <=> Dihydropteroate + H2O (R03066, EC 2.5.1.15). Catalysed by dihydropteroate synthase: folP (QS257_00660).
6-Hydroxymethyl-7,8-dihydropterin diphosphate => Dihydropteroate. 6-Hydroxymethyl-7,8-dihydropterin diphosphate + 4-Aminobenzoate <=> Diphosphate + Dihydropteroate (R03067, EC 2.5.1.15). Catalysed by dihydropteroate synthase: folP.
7-Cyano-7-carbaguanine => 7-Aminomethyl-7-carbaguanine. 7-Aminomethyl-7-carbaguanine + 2 NADP+ <=> 7-Cyano-7-carbaguanine + 2 NADPH + 2 H+ (R07605, EC 1.7.1.13). Catalysed by 7-cyano-7-deazaguanine reductase: queF (QS257_11850).

Name of this pathway: Folate biosynthesis - Terrilactibacillus sp. S3-3
KEGG pathway tei00790
Class: Metabolism > Metabolism of cofactors and vitamins
